D-ribose degradation in Parafannyhessea umbonata

Class: Carbohydrate metabolism. Proteins placed by automatic annotation (unreviewed entries).

Sub-pathway: D-ribose 5-phosphate from beta-D-ribopyranose
Step 1 of 2: D-ribose pyranase (EC 5.4.99.62). Genes: rbsD (SAMN04487824_102153, A0A1H1KVK6)
  beta-D-ribopyranose = beta-D-ribofuranose [RHEA:25432]
Step 2 of 2: ribokinase (EC 2.7.1.15). Genes: rbsK (SAMN04487824_101210, A0A1G6HXE6), rbsK (SAMN04487824_102155, A0A1G6IFD0)
  D-ribose + ATP = D-ribose 5-phosphate + ADP + H(+) [RHEA:13697]
